# Lipid metabolism > glycerolipid metabolism > phosphatidylethanolamine biosynthesis > mitochondrial phosphatidylserine decarboxylation pathway > membrane juxtaposition-dependent route

Organism: Beta vulgaris subsp. vulgaris
Source: MapMan bin assignment (MapMan store resource 534)

Lipid metabolism > glycerolipid metabolism > phosphatidylethanolamine biosynthesis > mitochondrial phosphatidylserine decarboxylation pathway > membrane juxtaposition-dependent route > MICOS complex (3):
bv1_001810_sads bv4_074150_zujz bv6_135580_zzid

Identifier: 5.2.4.3.2
Parent bin: Lipid metabolism > glycerolipid metabolism > phosphatidylethanolamine biosynthesis > mitochondrial phosphatidylserine decarboxylation pathway
Child terms with annotated genes: Lipid metabolism > glycerolipid metabolism > phosphatidylethanolamine biosynthesis > mitochondrial phosphatidylserine decarboxylation pathway > membrane juxtaposition-dependent route > MICOS complex (3)
